A KEGG organism pathway
Organism: Sphaerochaeta pleomorpha (Prokaryotes > Bacteria > Spirochaetota > Sphaerochaeta)
Genes are placed on KEGG's reference pathway by orthology. The organism may not use every step.

## Reactions
L-Aspartate => L-Asparagine. ATP + L-Aspartate + Ammonia <=> AMP + Diphosphate + L-Asparagine (R00483, EC 6.3.1.1). Catalysed by aspartate--ammonia ligase: SpiGrapes_0704.
L-Asparagine => L-Aspartate. L-Asparagine + H2O <=> L-Aspartate + Ammonia (R00485, EC 3.5.1.1). Catalysed by L-asparaginase: SpiGrapes_1457.
Dhurrin => (S)-4-Hydroxymandelonitrile. Dhurrin + H2O <=> (S)-4-Hydroxymandelonitrile + beta-D-Glucose (R10035, EC 3.2.1.21). Catalysed by beta-glucosidase: SpiGrapes_1223, SpiGrapes_1696; beta-glucosidase: SpiGrapes_0702.
Glycine <=> L-Serine. 5,10-Methylenetetrahydrofolate + Glycine + H2O <=> Tetrahydrofolate + L-Serine (R00945, EC 2.1.2.1). Catalysed by glycine hydroxymethyltransferase: SpiGrapes_2729.
Prunasin => Mandelonitrile. Prunasin + H2O <=> Mandelonitrile + D-Glucose (R02558, EC 3.2.1.21). Catalysed by beta-glucosidase: SpiGrapes_1223, SpiGrapes_1696; beta-glucosidase: SpiGrapes_0702.
Amygdalin => Prunasin. Prunasin + D-Glucose <=> Amygdalin + H2O (R02985, EC 3.2.1.21). Catalysed by beta-glucosidase: SpiGrapes_1223, SpiGrapes_1696; beta-glucosidase: SpiGrapes_0702.
Lotaustralin => (2R)-2-Hydroxy-2-methylbutanenitrile. Lotaustralin + H2O <=> (2R)-2-Hydroxy-2-methylbutanenitrile + beta-D-Glucose (R10039, EC 3.2.1.21). Catalysed by beta-glucosidase: SpiGrapes_1223, SpiGrapes_1696; beta-glucosidase: SpiGrapes_0702.
Linamarin => Acetone cyanohydrin. Linamarin + H2O <=> Acetone cyanohydrin + beta-D-Glucose (R10040, EC 3.2.1.21). Catalysed by beta-glucosidase: SpiGrapes_1223, SpiGrapes_1696; beta-glucosidase: SpiGrapes_0702.

This pathway is Cyanoamino acid metabolism - Sphaerochaeta pleomorpha.
KEGG pathway sgp00460
Class: Metabolism > Metabolism of other amino acids
